Organism: Kalanchoe fedtschenkoi
Source: KfedtschenkoiCyc enzyme list, placed on PMN pathways by enzyme name (computationally predicted pathway/genome database)

Steps:
1. ATP + L-methionine + H2O => S-adenosyl-L-methionine + phosphate + diphosphate (EC 2.5.1.6)
   enzyme: methionine adenosyltransferase, encoded by Kaladp0011s0257, Kaladp0089s0107, Kaladp0037s0010, Kaladp0060s0465, Kaladp0085s0024, Kaladp0085s0096
2. S-adenosyl-L-methionine => 3 H+ + L-nicotianamine + 3 S-methyl-5'-thioadenosine (EC 2.5.1.43)
   enzyme: nicotianamine synthase, encoded by Kaladp0053s0257, Kaladp0316s0002, Kaladp0011s0950, Kaladp1314s0012, Kaladp1314s0013
3. L-nicotianamine + 2-oxoglutarate <=> L-glutamate + 3''-deamino-3''-oxonicotianamine (EC 2.6.1.80)
   no enzyme is linked to this step in the database
4. 3''-deamino-3''-oxonicotianamine + NAD(P)H + H+ => 2'-deoxymugineate + NAD(P)+ (EC 1.1.1.285)
   no enzyme is linked to this step in the database

Genes (11): Kaladp0011s0257, Kaladp0089s0107, Kaladp0037s0010, Kaladp0060s0465, Kaladp0085s0024, Kaladp0085s0096, Kaladp0053s0257, Kaladp0316s0002, Kaladp0011s0950, Kaladp1314s0012, Kaladp1314s0013

The pathway described above is: 2'-deoxymugineic acid phytosiderophore biosynthesis

Identifier: PWY-5912
Synonyms: DMA biosynthesis; Fe acquisition; iron acquisition; strategy II Fe-acquisition
Pathway class: Siderophore and Metallophore Biosynthesis
Linked pathways: 2'-deoxymugineate -> iron reduction and absorption -> Fe(III)-phytosiderophore transport -> hydroxylated mugineic acid phytosiderophore biosynthesis
Expected taxonomic range: Poaceae
Expected taxonomic range: Poaceae
References: PMID 16926158, 18034312, 15781441, 17951455, 11346963

Summary (from the reference record of this pathway):
Higher plants display different mechanisms of iron absorption the dicots and non-grass monocots extrude both protons and reducing substances from the roots and increase ferric reductases activity in the root plasma membrane in response to Fe deficiency referred to as Strategy I or iron reduction and absorption. The graminaceous monocots or Strategy II plants solubilize Fe by secreting phytosiderophores or mugineate's as seen in Fe(III)-phytosiderophore transport. The uptake is said to be facilitated by a putative transporter for the phytosiderophore-ferric Fe(III)-PS complex without a reduction process. The secreted mugineate's solubilize Fe3+ in the rhizosphere and is reabsorbed as Fe(III)-MA complex into the root plasma membrane [PMID 15781441]. Among the grasses rice is the least efficient in Fe uptake and is prone to Fe deficiency. A mutant isolated with a defective nicotianamine transferase 1 NAAT enzyme exhibited higher Fe accumulation, it is shown that the interruption of MA biosynthesis increases the plant's potential to trigger latent Fe-accumulation systems in rice [PMID 17951455]. NAS and NAATactivities have to increase for a corresponding increase in the secretion of MA's in Fe-deficient plants. Metabolic engineering of these enzymes in Fe-deficient crops is a desired goal in agricultural biotechnology. Hordeum vulgare is resistant to Fe deficiency and most of the genes and corresponding enzymes of mugineate biosynthetic pathway have been isolated and characterized [PMID 11346963]. All these enzymes are expressed in roots of Fe-deficient plants.
